N-Glycan biosynthesis - Ovis canadensis (bighorn sheep)
KEGG pathway ocan00510
Organism: Ovis canadensis (bighorn sheep) (Eukaryotes > Animals > Mammals > Artiodactyla)
Derived from the reference map by orthology, which does not show that the pathway is active here.
Only part of this genome's gene assignments is listed here.
Class: Metabolism > Glycan biosynthesis and metabolism

N-glycans or asparagine-linked glycans are major constituents of glycoproteins in eukaryotes. N-glycans are covalently attached to asparagine with the consensus sequence of Asn-X-Ser/Thr by an N-glycosidic bond, GlcNAc b1- Asn. Biosynthesis of N-glycans begins on the cytoplasmic face of the ER membrane with the transferase reaction of UDP-GlcNAc and the lipid-like precursor P-Dol (dolichol phosphate) to generate GlcNAc a1- PP-Dol. After sequential addition of monosaccharides by ALG glycosyltransferases, the N-glycan precursor is attached by the OST (oligosaccharyltransferase) complex to the polypeptide chain that is being synthesized and translocated through the ER membrane. The protein-bound N-glycan precursor is subsequently trimmed, extended, and modified in the ER and Golgi by a complex series of reactions catalyzed by membrane-bound glycosidases and glycosyltransferases. N-glycans thus synthesized are classified into three types: high-mannose type, complex type, and hybrid type. Defects in N-glycan biosynthesis lead to a variety of human diseases known as congenital disorders of glycosylation.

N-glycan biosynthesis, complex type (module M00075, complete in this genome)
Step 1: (GlcNAc)3 (Man)5 (Asn)1 => (GlcNAc)3 (Man)3 (Asn)1. G00013 + 2 H2O <=> G00014 + 2 alpha-D-Mannose (R05984, EC 3.2.1.114). Catalysed by alpha-mannosidase II: MAN2A2 (138423907), MAN2A1 (138441544).
Step 2: (GlcNAc)3 (Man)3 (Asn)1 => (GlcNAc)4 (Man)3 (Asn)1. UDP-N-acetyl-D-glucosamine + G00014 <=> UDP + G00015 (R05985, EC 2.4.1.143). Catalysed by alpha-1,6-mannosyl-glycoprotein beta-1,2-N-acetylglucosaminyltransferase: MGAT2 (138443542).
Step 3: (GlcNAc)4 (Man)3 (Asn)1 => (GlcNAc)5 (Man)3 (Asn)1. UDP-N-acetyl-D-glucosamine + G00015 <=> UDP + G00019 (R05986, EC 2.4.1.144). Catalysed by beta-1,4-mannosyl-glycoprotein beta-1,4-N-acetylglucosaminyltransferase: MGAT3 (138437919).
Step 4: From the product of step 2: (GlcNAc)4 (Man)3 (Asn)1 => (GlcNAc)5 (Man)3 (Asn)1. UDP-N-acetyl-D-glucosamine + G00015 <=> UDP + G00020 (R05987, EC 2.4.1.145). Catalysed by alpha-1,3-mannosylglycoprotein beta-1,4-N-acetylglucosaminyltransferase A/B: MGAT4A (138437138), MGAT4B (138440713).
Step 5: (GlcNAc)5 (Man)3 (Asn)1 => (GlcNAc)6 (Man)3 (Asn)1. Reaction R05991.
Step 6: (GlcNAc)6 (Man)3 (Asn)1 => (GlcNAc)7 (Man)3 (Asn)1. UDP-N-acetyl-D-glucosamine + G00021 <=> UDP + G00022 (R05992, EC 2.4.1.201). Catalysed by alpha-1,3-mannosylglycoprotein beta-1,4-N-acetylglucosaminyltransferase C: MGAT4C (138438165).
Step 7: From the product of step 2: (GlcNAc)4 (Man)3 (Asn)1 => Core fucose. GDP-L-fucose + G00015 <=> GDP + Core fucose (R05988, EC 2.4.1.68). Catalysed by glycoprotein 6-alpha-L-fucosyltransferase: FUT8 (138443822).
Step 8: Core fucose => (Gal)2 (GlcNAc)4 (LFuc)1 (Man)3 (Asn)1. 2 UDP-D-galactose + Core fucose <=> 2 UDP + G00017 (R05989, EC 2.4.1.38). Catalysed by beta-1,4-galactosyltransferase 1: B4GALT1 (138433366); beta-1,4-galactosyltransferase 2: B4GALT2 (138440102); beta-1,4-galactosyltransferase 3: B4GALT3 (138417056).
Step 9: (Gal)2 (GlcNAc)4 (LFuc)1 (Man)3 (Asn)1 => DS 3. Reaction R05990.

N-glycan precursor trimming (module M00073, complete in this genome)
Step 1: (Glc)3 (GlcNAc)2 (Man)9 (Asn)1 => (Glc)2 (GlcNAc)2 (Man)9 (Asn)1. H2O + G00009 <=> beta-D-Glucose + G00171 (R05979, EC 3.2.1.106). Catalysed by mannosyl-oligosaccharide glucosidase: MOGS (138435621).
Step 2: (Glc)2 (GlcNAc)2 (Man)9 (Asn)1 => (Glc)1 (GlcNAc)2 (Man)9 (Asn)1. H2O + G00171 <=> D-Glucose + G00010 (R05980, EC 3.2.1.207). Catalysed by mannosyl-oligosaccharide alpha-1,3-glucosidase: GANAB (138426932).
Step 3: (Glc)1 (GlcNAc)2 (Man)9 (Asn)1 => (GlcNAc)2 (Man)9 (Asn)1. H2O + G00010 <=> D-Glucose + G00011 (R05981, EC 3.2.1.207). Catalysed by mannosyl-oligosaccharide alpha-1,3-glucosidase: GANAB.
Step 4: (GlcNAc)2 (Man)9 (Asn)1 => (GlcNAc)2 (Man)8 (Asn)1. H2O + G00011 <=> D-Mannose + G10694 (R06722, EC 3.2.1.209). Catalysed by endoplasmic reticulum Man9GlcNAc2 1,2-alpha-mannosidase: MAN1B1 (138435283).
Step 5: (GlcNAc)2 (Man)8 (Asn)1 => (GlcNAc)2 (Man)5 (Asn)1. G10694 + 3 H2O <=> G00012 + 3 D-Mannose (R12479, EC 3.2.1.113). Catalysed by mannosyl-oligosaccharide alpha-1,2-mannosidase: MAN1A2 (138432513), MAN1C1 (138433036), MAN1A1 (138445260).

N-glycan precursor biosynthesis (module M00055, partly present)
Step 1: Dolichyl phosphate => N-Acetyl-D-glucosaminyldiphosphodolichol. Reaction R05969.
Step 2: N-Acetyl-D-glucosaminyldiphosphodolichol => N,N'-Chitobiosyldiphosphodolichol. UDP-N-acetyl-D-glucosamine + N-Acetyl-D-glucosaminyldiphosphodolichol <=> UDP + N,N'-Chitobiosyldiphosphodolichol (R05970, EC 2.4.1.141). Catalysed by beta-1,4-N-acetylglucosaminyltransferase: ALG14 (138444843).
Step 3: N,N'-Chitobiosyldiphosphodolichol => (GlcNAc)2 (Man)1 (PP-Dol)1. GDP-D-mannose + N,N'-Chitobiosyldiphosphodolichol <=> GDP + G00003 (R05972, EC 2.4.1.142). Catalysed by beta-1,4-mannosyltransferase: ALG1 (138429602).
Step 4: (GlcNAc)2 (Man)1 (PP-Dol)1 => (GlcNAc)2 (Man)2 (PP-Dol)1. GDP-D-mannose + G00003 <=> GDP + G00004 (R05973, EC 2.4.1.132). Catalysed by alpha-1,3/alpha-1,6-mannosyltransferase: ALG2 (138433420).
Step 5: (GlcNAc)2 (Man)2 (PP-Dol)1 => (GlcNAc)2 (Man)3 (PP-Dol)1. GDP-D-mannose + G00004 <=> GDP + G00005 (R06238, EC 2.4.1.257). Catalysed by alpha-1,3/alpha-1,6-mannosyltransferase: ALG2.
Step 6: (GlcNAc)2 (Man)3 (PP-Dol)1 => (GlcNAc)2 (Man)4 (PP-Dol)1. G00005 + GDP-D-mannose <=> G10526 + GDP (R06127, EC 2.4.1.131). Catalysed by alpha-1,2-mannosyltransferase: ALG11 (138446524).
Step 7: (GlcNAc)2 (Man)4 (PP-Dol)1 => (GlcNAc)2 (Man)5 (PP-Dol)1. G10526 + GDP-D-mannose <=> G00006 + GDP (R06128, EC 2.4.1.131). Catalysed by alpha-1,2-mannosyltransferase: ALG11.
Step 8: (GlcNAc)2 (Man)5 (PP-Dol)1 => (GlcNAc)2 (Man)6 (PP-Dol)1. Dolichyl phosphate D-mannose + G00006 <=> Dolichyl phosphate + G10595 (R06258, EC 2.4.1.258). Catalysed by alpha-1,3-mannosyltransferase: ALG3 (138435155).
Step 9: (GlcNAc)2 (Man)6 (PP-Dol)1 => (GlcNAc)2 (Man)7 (PP-Dol)1. Dolichyl phosphate D-mannose + G10595 <=> Dolichyl phosphate + G10596 (R06259, EC 2.4.1.259). Catalysed by alpha-1,2-mannosyltransferase: ALG9 (138421138).
Step 10: (GlcNAc)2 (Man)7 (PP-Dol)1 => (GlcNAc)2 (Man)8 (PP-Dol)1. Dolichyl phosphate D-mannose + G10596 <=> Dolichyl phosphate + G10597 (R06260, EC 2.4.1.260). Catalysed by alpha-1,6-mannosyltransferase: ALG12 (138436183).
Step 11: (GlcNAc)2 (Man)8 (PP-Dol)1 => (GlcNAc)2 (Man)9 (PP-Dol)1. Dolichyl phosphate D-mannose + G10597 <=> Dolichyl phosphate + G00007 (R06261, EC 2.4.1.261). Catalysed by alpha-1,2-mannosyltransferase: ALG9.
Step 12: From the substrate of step 1: Dolichyl phosphate => Dolichyl beta-D-glucosyl phosphate. UDP-glucose + Dolichyl phosphate <=> UDP + Dolichyl beta-D-glucosyl phosphate (R01005, EC 2.4.1.117). Catalysed by dolichyl-phosphate beta-glucosyltransferase: ALG5 (138446859).
Step 13: Dolichyl beta-D-glucosyl phosphate + (GlcNAc)2 (Man)9 (PP-Dol)1 => (Glc)1 (GlcNAc)2 (Man)9 (PP-Dol)1. Dolichyl D-glucosyl phosphate + G00007 <=> Dolichyl phosphate + G10598 (R06262, EC 2.4.1.267). Catalysed by alpha-1,3-glucosyltransferase: ALG6 (138442299).
Step 14: (Glc)1 (GlcNAc)2 (Man)9 (PP-Dol)1 => (Glc)2 (GlcNAc)2 (Man)9 (PP-Dol)1. Dolichyl D-glucosyl phosphate + G10598 <=> Dolichyl phosphate + G10599 (R06263, EC 2.4.1.265). Catalysed by alpha-1,3-glucosyltransferase: ALG8 (138426407).
Step 15: (Glc)2 (GlcNAc)2 (Man)9 (PP-Dol)1 => (Glc)3 (GlcNAc)2 (Man)9 (PP-Dol)1. Dolichyl D-glucosyl phosphate + G10599 <=> Dolichyl phosphate + G00008 (R06264, EC 2.4.1.256). Catalysed by alpha-1,2-glucosyltransferase: ALG10 (138435935).

Further reactions
- (Glc)3 (GlcNAc)2 (Man)9 (PP-Dol)1 + Protein asparagine => Dolichyl diphosphate + (Glc)3 (GlcNAc)2 (Man)9 (Asn)1. Protein asparagine + G00008 <=> Dolichyl diphosphate + G00009 (R05976, EC 2.4.99.18). Catalysed by dolichyl-diphosphooligosaccharide---protein glycosyltransferase subunit 4: 138415255, OST4 (138436736); dolichyl-diphosphooligosaccharide---protein glycosyltransferase: STT3B (138424432), STT3A (138426518); dolichyl-diphosphooligosaccharide---protein glycosyltransferase subunit 1 (ribophorin I): RPN1 (138424421); dolichyl-diphosphooligosaccharide---protein glycosyltransferase subunit 2 (ribophorin II): RPN2 (138417725); dolichyl-diphosphooligosaccharide---protein glycosyltransferase subunit DAD1/OST2: DAD1 (138443428); dolichyl-diphosphooligosaccharide---protein glycosyltransferase subunit DDOST/WBP1: DDOST (138434420); dolichyl-diphosphooligosaccharide---protein glycosyltransferase subunit MAGT1/TUSC3: TUSC3 (138431006), MAGT1 (138931097); oligosaccharyltransferase complex subunit OSTC: OSTC (138442332); transmembrane protein 258: TMEM258 (138426912); dolichyl-diphosphooligosaccharide--protein glycosyltransferase subunit KCP2: KRTCAP2 (138433410).
- Dolichol => Dolichyl phosphate. CTP + Dolichol <=> CDP + Dolichyl phosphate (R01018, EC 2.7.1.108). Catalysed by dolichol kinase: DOLK (138436547).
- GDP-mannose + Dolichyl phosphate => Dolichyl phosphate D-mannose. GDP-mannose + Dolichyl phosphate <=> GDP + Dolichyl phosphate D-mannose (R01009, EC 2.4.1.83). Catalysed by dolichol phosphate-mannose biosynthesis regulatory protein: DPM2 (138435438).
- (GlcNAc)2 (Man)5 (Asn)1 => (GlcNAc)3 (Man)5 (Asn)1. UDP-N-acetyl-D-glucosamine + G00012 <=> UDP + G00013 (R05983, EC 2.4.1.101). Catalysed by alpha-1,3-mannosyl-glycoprotein beta-1,2-N-acetylglucosaminyltransferase: MGAT1 (138441203).
- Dolichyl diphosphate => Dolichyl phosphate. Dolichyl diphosphate + H2O <=> Dolichyl phosphate + Orthophosphate (R01004, EC 3.6.1.43). Catalysed by dolichyldiphosphatase: DOLPP1 (138436539).
- Polyprenol => Dolichol. Dolichol + NADP+ <=> Polyprenol + NADPH + H+ (R12299, EC 1.3.1.94). Catalysed by 3-oxo-5-alpha-steroid 4-dehydrogenase 3 / polyprenol reductase: SRD5A3 (138442147).
- ditrans,polycis-Polyprenal => Dolichal. Dolichal + NADP+ <=> ditrans,polycis-Polyprenal + NADPH + H+ (R13444, EC 1.3.1.94). Catalysed by 3-oxo-5-alpha-steroid 4-dehydrogenase 3 / polyprenol reductase: SRD5A3.

Interactions and regulation (reference wiring, genes placed by orthology)
- MAN1B1 is linked to MAN1A2/MAN1C1/MAN1A1 (relation type not given).
- MAN1A2/MAN1C1/MAN1A1 is linked to MGAT1 (relation type not given).

Other genes on the map
- ST6GAL2 (138435562): beta-galactoside alpha-2,6-sialyltransferase (sialyltransferase 2) [K00779; EC 2.4.3.1]

Modules complete in this genome
- N-glycosylation by oligosaccharyltransferase (M00072)
- N-glycan precursor trimming (M00073)
- N-glycan biosynthesis, complex type (M00075)
